Triacylglycerol degradation in Catagonus wagneri

Class: Glycerolipid metabolism. Proteins placed by automatic annotation (unreviewed entries).

Member: triacylglycerol lipase (EC 3.1.1.3); hormone-sensitive lipase (EC 3.1.1.79). Genes: LIPE (A0A8C3VWX4)
  a triacylglycerol + H2O = a diacylglycerol + a fatty acid + H(+) [RHEA:12044]
  1-(9Z-octadecenoyl)-glycerol + H2O = glycerol + (9Z)-octadecenoate + H(+) [RHEA:38487]
  1,2,3-tri-(9Z-octadecenoyl)-glycerol + H2O = di-(9Z)-octadecenoylglycerol + (9Z)-octadecenoate + H(+) [RHEA:38575]
  2-(9Z-octadecenoyl)-glycerol + H2O = glycerol + (9Z)-octadecenoate + H(+) [RHEA:38491]
  1,2-di-(9Z-octadecenoyl)-glycerol + (9Z)-octadecenoate + H(+) = 1,2,3-tri-(9Z-octadecenoyl)-glycerol + H2O [RHEA:38379]
  2-(5Z,8Z,11Z,14Z-eicosatetraenoyl)-glycerol + H2O = glycerol + (5Z,8Z,11Z,14Z)-eicosatetraenoate + H(+) [RHEA:26132]
  cholesteryl (9Z-octadecenoate) + H2O = cholesterol + (9Z)-octadecenoate + H(+) [RHEA:33875]
  1,2-di-(9Z-octadecenoyl)-glycerol + H2O = (9Z-octadecenoyl)-glycerol + (9Z)-octadecenoate + H(+) [RHEA:38455]
  a diacylglycerol + H2O = a monoacylglycerol + a fatty acid + H(+) [RHEA:32731]
  1,2-di-(9Z-octadecenoyl)-sn-glycerol + H2O = (9Z-octadecenoyl)-glycerol + (9Z)-octadecenoate + H(+) [RHEA:39935]
  all-trans-retinyl hexadecanoate + H2O = all-trans-retinol + hexadecanoate + H(+) [RHEA:13933]
  a monoacylglycerol + H2O = glycerol + a fatty acid + H(+) [RHEA:15245]
  1-O-hexadecyl-2-acetyl-sn-glycerol + H2O = 1-O-hexadecyl-sn-glycerol + acetate + H(+) [RHEA:38563]
  2,3-di-(9Z)-octadecenoyl-sn-glycerol + H2O = 2-(9Z-octadecenoyl)-glycerol + (9Z)-octadecenoate + H(+) [RHEA:38383]
  1,2-di-(9Z-octadecenoyl)-glycerol + H2O = 2-(9Z-octadecenoyl)-glycerol + (9Z)-octadecenoate + H(+) [RHEA:38659]
  1,3-di-(9Z-octadecenoyl)-glycerol + H2O = 1-(9Z-octadecenoyl)-glycerol + (9Z)-octadecenoate + H(+) [RHEA:39939]
